Pathway: Bacterial secretion system - Edwardsiella sp. LADL05-105
KEGG pathway edl03070
Organism: Edwardsiella sp. LADL05-105 (Prokaryotes > Bacteria > Enterobacteria > Edwardsiella)
The steps and any description are KEGG's general ones. This genome's genes are matched to them by orthology.
Class: Environmental Information Processing > Membrane transport

Genes
AAZ33_11605: A24 family peptidase [K02464; EC 3.4.23.43, 2.1.1.-]
secA (AAZ33_03065): preprotein translocase subunit SecA [K03070; EC 7.4.2.8]
secB (AAZ33_17905): protein-export chaperone SecB [K03071]
secD (AAZ33_05070): protein translocase subunit SecD [K03072]
secE (AAZ33_00755): preprotein translocase subunit SecE [K03073]
secF (AAZ33_05075): protein translocase subunit SecF [K03074]
secG (AAZ33_01850): preprotein translocase subunit SecG [K03075]
secY (AAZ33_16785): preprotein translocase subunit SecY [K03076]
ffh (AAZ33_15165): signal recognition particle protein [K03106; EC 3.6.5.4]
ftsY (AAZ33_17365): signal recognition particle-docking protein FtsY [K03110]
tatA (AAZ33_00630): Sec-independent protein translocase subunit TatA [K03116]
tatB (AAZ33_00635): Sec-independent protein translocase protein TatB [K03117]
tatC (AAZ33_00640): Sec-independent protein translocase subunit TatC [K03118]
yajC (AAZ33_05065): preprotein translocase subunit YajC [K03210]
yidC (AAZ33_18420): membrane protein insertase YidC [K03217]
sctF (AAZ33_04590): type III secretion protein F [K03221]
sctF (AAZ33_16445): type III secretion protein F [K03221]
sctJ (AAZ33_04575): type III secretion protein J [K03222]
sctJ (AAZ33_16430): type III secretion protein J [K03222]
AAZ33_04675: FliI/YscN family ATPase [K03224; EC 7.4.2.8]
AAZ33_19800: FliI/YscN family ATPase [K03224; EC 7.4.2.8]
sctR (AAZ33_04690): type III secretion protein R [K03226]
sctR (AAZ33_16400): type III secretion protein R [K03226]
sctS (AAZ33_04695): type III secretion protein S [K03227]
sctT (AAZ33_04700): type III secretion protein T [K03228]
sctT (AAZ33_19785): type III secretion protein T [K03228]
tatE (AAZ33_14035): twin-arginine translocase subunit TatE [K03425]
AAZ33_08545: HlyD family type I secretion periplasmic adaptor subunit [K11003]
AAZ33_08540: type I secretion system permease/ATPase [K11004]
tssJ (AAZ33_09640): type VI secretion system protein VasD [K11906]
tssJ (AAZ33_10315): type VI secretion system protein VasD [K11906]
tssH (AAZ33_09715): type VI secretion system protein VasG [K11907]
tssH (AAZ33_10360): type VI secretion system protein VasG [K11907]
tssH (AAZ33_12715): type VI secretion system protein VasG [K11907]
tolC (AAZ33_00895): outer membrane channel protein TolC [K12340]
secM (AAZ33_03060): secA translation cis-regulator SecM [K13301]
